Histidine metabolism - Thalassospira marina
KEGG pathway thac00340
Organism: Thalassospira marina (Prokaryotes > Bacteria > Alphaproteobacteria > Thalassospira)
Genes are placed on KEGG's reference pathway by orthology. The organism may not use every step.
Class: Metabolism > Amino acid metabolism

[Histidine biosynthesis, PRPP => histidine (module M00026, complete in this genome)]
Step 1: 5-Phospho-alpha-D-ribose 1-diphosphate <=> 1-(5-Phospho-D-ribosyl)-ATP. 1-(5-Phospho-D-ribosyl)-ATP + Diphosphate <=> ATP + 5-Phospho-alpha-D-ribose 1-diphosphate (R01071, EC 2.4.2.17). Catalysed by ATP phosphoribosyltransferase: CSC3H3_14015; ATP phosphoribosyltransferase regulatory subunit: CSC3H3_08235.
Step 2: 1-(5-Phospho-D-ribosyl)-ATP => Phosphoribosyl-AMP. 1-(5-Phospho-D-ribosyl)-ATP + H2O <=> Phosphoribosyl-AMP + Diphosphate (R04035, EC 3.6.1.31). Catalysed by phosphoribosyl-ATP pyrophosphohydrolase: CSC3H3_19740.
Step 3: Phosphoribosyl-AMP => 5-(5-Phospho-D-ribosylaminoformimino)-1-(5-phosphoribosyl)-imidazole-4-carboxamide. Phosphoribosyl-AMP + H2O <=> 5-(5-Phospho-D-ribosylaminoformimino)-1-(5-phosphoribosyl)-imidazole-4-carboxamide (R04037, EC 3.5.4.19). Catalysed by phosphoribosyl-AMP cyclohydrolase: CSC3H3_07915.
Step 4: 5-(5-Phospho-D-ribosylaminoformimino)-1-(5-phosphoribosyl)-imidazole-4-carboxamide <=> N-(5'-Phospho-D-1'-ribulosylformimino)-5-amino-1-(5''-phospho-D-ribosyl)-4-imidazolecarboxamide (R04640, EC 5.3.1.16). Catalysed by phosphoribosylformimino-5-aminoimidazole carboxamide ribotide isomerase: hisA (CSC3H3_19750).
Step 5: N-(5'-Phospho-D-1'-ribulosylformimino)-5-amino-1-(5''-phospho-D-ribosyl)-4-imidazolecarboxamide => D-erythro-1-(Imidazol-4-yl)glycerol 3-phosphate. N-(5'-Phospho-D-1'-ribulosylformimino)-5-amino-1-(5''-phospho-D-ribosyl)-4-imidazolecarboxamide + L-Glutamine <=> D-erythro-1-(Imidazol-4-yl)glycerol 3-phosphate + 1-(5'-Phosphoribosyl)-5-amino-4-imidazolecarboxamide + L-Glutamate (R04558, EC 4.3.2.10). Catalysed by imidazole glycerol-phosphate synthase subunit HisF: CSC3H3_19745; imidazole glycerol-phosphate synthase subunit HisH: CSC3H3_19760.
Step 6: D-erythro-1-(Imidazol-4-yl)glycerol 3-phosphate => 3-(Imidazol-4-yl)-2-oxopropyl phosphate. D-erythro-1-(Imidazol-4-yl)glycerol 3-phosphate <=> 3-(Imidazol-4-yl)-2-oxopropyl phosphate + H2O (R03457, EC 4.2.1.19). Catalysed by imidazoleglycerol-phosphate dehydratase: CSC3H3_19770.
Step 7: 3-(Imidazol-4-yl)-2-oxopropyl phosphate <=> L-Histidinol phosphate. L-Histidinol phosphate + 2-Oxoglutarate <=> 3-(Imidazol-4-yl)-2-oxopropyl phosphate + L-Glutamate (R03243, EC 2.6.1.9). Catalysed by histidinol-phosphate aminotransferase: CSC3H3_16835.
Step 8: L-Histidinol phosphate => L-Histidinol. L-Histidinol phosphate + H2O <=> L-Histidinol + Orthophosphate (R03013, EC 3.1.3.15). Catalysed by histidinol-phosphatase: hisN (CSC3H3_17800).
Step 9: L-Histidinol => L-Histidinal. L-Histidinol + NAD+ <=> L-Histidinal + NADH + H+ (R03012, EC 1.1.1.23). Catalysed by histidinol dehydrogenase: hisD (CSC3H3_14010).
Step 10: L-Histidinal => L-Histidine. L-Histidinal + H2O + NAD+ <=> L-Histidine + NADH + H+ (R01163, EC 1.1.1.23). Catalysed by histidinol dehydrogenase: hisD.

[Histidine degradation, histidine => N-formiminoglutamate => glutamate (module M00045, complete in this genome)]
Step 1: L-Histidine => Urocanate. L-Histidine <=> Urocanate + Ammonia (R01168, EC 4.3.1.3). Catalysed by histidine ammonia-lyase: CSC3H3_13390, hutH (CSC3H3_18795), CSC3H3_23390.
Step 2: Urocanate => 4-Imidazolone-5-propanoate. 4-Imidazolone-5-propanoate <=> Urocanate + H2O (R02914, EC 4.2.1.49). Catalysed by urocanate hydratase: hutU (CSC3H3_18800), CSC3H3_21055, CSC3H3_23345.
Step 3: 4-Imidazolone-5-propanoate => N-Formimino-L-glutamate. 4-Imidazolone-5-propanoate + H2O <=> N-Formimino-L-glutamate (R02288, EC 3.5.2.7). Catalysed by imidazolonepropionase: CSC3H3_18790.
Step 4: N-Formimino-L-glutamate => N-Formyl-L-glutamate. N-Formimino-L-glutamate + H2O <=> N-Formyl-L-glutamate + Ammonia (R02286, EC 3.5.3.13). Catalysed by formimidoylglutamate deiminase: CSC3H3_23355.
Step 5: N-Formyl-L-glutamate => L-Glutamate. N-Formyl-L-glutamate + H2O <=> Formate + L-Glutamate (R00525, EC 3.5.1.68). Catalysed by N-formylglutamate deformylase: hutG (CSC3H3_23350).

[Further reactions]
- L-Glutamate + L-Cysteine => gamma-L-Glutamyl-L-cysteine. ATP + L-Glutamate + L-Cysteine <=> ADP + Orthophosphate + gamma-L-Glutamyl-L-cysteine (R00894, EC 6.3.2.2). Catalysed by glutamate---cysteine ligase: CSC3H3_03550.
- Imidazole-4-acetaldehyde => Imidazole-4-acetate. Imidazole-4-acetaldehyde + NAD+ + H2O <=> Imidazole-4-acetate + NADH + H+ (R04065, EC 1.2.1.3). Catalysed by aldehyde dehydrogenase (NAD+): CSC3H3_09855, CSC3H3_16215, CSC3H3_16395.

[Compounds on the reference map, across all species]
L-Glutamate; 2-Oxoglutarate; L-Aspartate; 5-Phospho-alpha-D-ribose 1-diphosphate; L-Histidine; Carnosine; Histamine; N-Formimino-L-glutamate; Urocanate; L-Histidinol; N-Formyl-L-aspartate; N-Formyl-L-glutamate; L-Histidinol phosphate; N(pi)-Methyl-L-histidine; beta-Alanyl-N(pi)-methyl-L-histidine; 3-(Imidazol-4-yl)-2-oxopropyl phosphate; L-Histidinal; 1-(5-Phospho-D-ribosyl)-ATP; Phosphoribosyl-AMP; Imidazole-4-acetate; Imidazol-5-yl-pyruvate; N-Formimino-L-aspartate; 4-Imidazolone-5-propanoate; 1-(5-Phosphoribosyl)imidazole-4-acetate; D-erythro-1-(Imidazol-4-yl)glycerol 3-phosphate; 1-(5'-Phosphoribosyl)-5-amino-4-imidazolecarboxamide; 5-(5-Phospho-D-ribosylaminoformimino)-1-(5-phosphoribosyl)-imidazole-4-carboxamide; N-(5'-Phospho-D-1'-ribulosylformimino)-5-amino-1-(5''-phospho-D-ribosyl)-4-imidazolecarboxamide; N-Methylhistamine; Imidazole-4-acetaldehyde; (1-Ribosylimidazole)-4-acetate; 4-Imidazolone-5-acetate; 4-(beta-Acetylaminoethyl)imidazole; Hydantoin-5-propionate; Imidazole lactate; Ergothioneine; Thiourocanic acid; 4-Oxoglutaramate; Hercynine; Methylimidazole acetaldehyde; Methylimidazoleacetic acid; N-Carbamyl-L-glutamate; Isoglutamine; Formylisoglutamine; Dihydrourocanate; S-(Hercyn-2-yl)-L-cysteine S-oxide; gamma-L-Glutamyl-S-(hercyn-2-yl)-L-cysteine S-oxide

[Modules complete in this genome]
- Histidine biosynthesis, PRPP => histidine (M00026)
- Histidine degradation, histidine => N-formiminoglutamate => glutamate (M00045)

[Related pathways]
- Pentose phosphate pathway; Purine metabolism; Alanine, aspartate and glutamate metabolism
